Thiamine diphosphate biosynthesis in Photobacterium damselae subsp. damselae CIP 102761

Class: Cofactor biosynthesis. Proteins placed by automatic annotation (unreviewed entries).

Sub-pathway: 4-methyl-5-(2-phosphoethyl)-thiazole from 5-(2-hydroxyethyl)-4-methylthiazole
Step 1 of 1: hydroxyethylthiazole kinase (EC 2.7.1.50). Genes: thiM (VDA_002309, D0YYE6)
  5-(2-hydroxyethyl)-4-methylthiazole + ATP = 4-methyl-5-(2-phosphooxyethyl)-thiazole + ADP + H(+) [RHEA:24212]

Sub-pathway: thiamine phosphate from 4-amino-2-methyl-5-diphosphomethylpyrimidine and 4-methyl-5-(2-phosphoethyl)-thiazole
Step 1 of 1: thiamine phosphate synthase (EC 2.5.1.3). Genes: VDA_003272 (D0Z158)
  4-methyl-5-(2-phosphooxyethyl)-thiazole + 4-amino-2-methyl-5-(diphosphooxymethyl)pyrimidine + H(+) = thiamine phosphate + diphosphate [RHEA:22328]
  2-[(2R,5Z)-2-carboxy-4-methylthiazol-5(2H)-ylidene]ethyl phosphate + 4-amino-2-methyl-5-(diphosphooxymethyl)pyrimidine + 2 H(+) = thiamine phosphate + CO2 + diphosphate [RHEA:47844]
  2-(2-carboxy-4-methylthiazol-5-yl)ethyl phosphate + 4-amino-2-methyl-5-(diphosphooxymethyl)pyrimidine + 2 H(+) = thiamine phosphate + CO2 + diphosphate [RHEA:47848]
Step 1 of 1: thiamine phosphate synthase (EC 2.5.1.3). Genes: thiE (VDA_002310, D0YYE7)
  4-methyl-5-(2-phosphooxyethyl)-thiazole + 4-amino-2-methyl-5-(diphosphooxymethyl)pyrimidine + H(+) = thiamine phosphate + diphosphate [RHEA:22328]
  2-(2-carboxy-4-methylthiazol-5-yl)ethyl phosphate + 4-amino-2-methyl-5-(diphosphooxymethyl)pyrimidine + 2 H(+) = thiamine phosphate + CO2 + diphosphate [RHEA:47848]
  2-[(2R,5Z)-2-carboxy-4-methylthiazol-5(2H)-ylidene]ethyl phosphate + 4-amino-2-methyl-5-(diphosphooxymethyl)pyrimidine + 2 H(+) = thiamine phosphate + CO2 + diphosphate [RHEA:47844]

Sub-pathway: thiamine diphosphate from thiamine phosphate
Step 1 of 1: thiamine-phosphate kinase (EC 2.7.4.16). Genes: thiL (VDA_002676, D0YZG3)
  thiamine phosphate + ATP = thiamine diphosphate + ADP [RHEA:15913]

Not placed at a step:
Member: tRNA uracil 4-sulfurtransferase (EC 2.8.1.4). Genes: thiI (VDA_002669, D0YZF6)
  [ThiI sulfur-carrier protein]-S-sulfanyl-L-cysteine + a uridine in tRNA + 2 reduced [2Fe-2S]-[ferredoxin] + ATP + H(+) = [ThiI sulfur-carrier protein]-L-cysteine + a 4-thiouridine in tRNA + 2 oxidized [2Fe-2S]-[ferredoxin] + AMP + diphosphate [RHEA:24176]
  [ThiS sulfur-carrier protein]-C-terminal Gly-Gly-AMP + S-sulfanyl-L-cysteinyl-[cysteine desulfurase] + AH2 = [ThiS sulfur-carrier protein]-C-terminal-Gly-aminoethanethioate + L-cysteinyl-[cysteine desulfurase] + A + AMP + 2 H(+) [RHEA:43340]
Member: phosphomethylpyrimidine synthase (EC 4.1.99.17). Genes: thiC (VDA_003271, D0Z157)
  5-amino-1-(5-phospho-beta-D-ribosyl)imidazole + S-adenosyl-L-methionine = 4-amino-2-methyl-5-(phosphooxymethyl)pyrimidine + CO + 5'-deoxyadenosine + formate + L-methionine + 3 H(+) [RHEA:24840]
Member: thiazole synthase (EC 2.8.1.10). Genes: thiG (VDA_003274, D0Z160)
  [ThiS sulfur-carrier protein]-C-terminal-Gly-aminoethanethioate + 2-iminoacetate + 1-deoxy-D-xylulose 5-phosphate = [ThiS sulfur-carrier protein]-C-terminal Gly-Gly + 2-[(2R,5Z)-2-carboxy-4-methylthiazol-5(2H)-ylidene]ethyl phosphate + 2 H2O + H(+) [RHEA:26297]
Member: aminopyrimidine aminohydrolase (EC 3.5.99.2). Genes: VDA_000528 (D0Z4S0)
  4-amino-5-aminomethyl-2-methylpyrimidine + H2O = 4-amino-5-hydroxymethyl-2-methylpyrimidine + NH4(+) [RHEA:31799]
  thiamine + H2O = 5-(2-hydroxyethyl)-4-methylthiazole + 4-amino-5-hydroxymethyl-2-methylpyrimidine + H(+) [RHEA:17509]
Other members. Genes: VDA_000532 (D0Z4S4)
